MapMan bin: Protein homeostasis > protein quality control > ribosome-associated chaperone activities > co-chaperone (ZRF)
Species: Davidia involucrata
Database: MapMan bin assignment (PLAZA 5.0)
Identifier: 19.1.2.3
Parent bin: Protein homeostasis > protein quality control > ribosome-associated chaperone activities

Genes assigned to this bin (1):
- Dinv04986
